formate assimilation into 5,10-methylenetetrahydrofolate in Hypericibacter adhaerens
Subsystem of Hypericibacter-adhaerens (paromita98/RECONSTRUCTION-OF-GENOME-SCALE-METABOLIC-MODEL), a genome-scale metabolic model of Hypericibacter adhaerens. It holds 3 reactions and 3 genes.

- ATP + Formate + Tetrahydrofolate -> Phosphate + ADP + 10-Formyltetrahydrofolate in the cytosol. Formate:tetrahydrofolate ligase (ADP-forming) (EC 6.3.4.3), encoded by NZ_CP042582_1_1989591_1991252. KEGG R00943; MetaNetX MNXR99672.
- H2O + 5-10-Methenyltetrahydrofolate <-> H+ + 10-Formyltetrahydrofolate in the cytosol. 5,10-Methenyltetrahydrofolate 5-hydrolase(decyclizing) (EC 3.5.4.9), encoded by NZ_CP042582_1_5451775_5452665. KEGG R01655; MetaNetX MNXR101748.
- NADP + 5-10-Methylenetetrahydrofolate <-> NADPH + 5-10-Methenyltetrahydrofolate in the cytosol. 5,10-methylenetetrahydrofolate:NADP+ oxidoreductase (EC 1.5.1.5), encoded by NZ_CP042582_1_5451772_5452635. KEGG R01220; MetaNetX MNXR101749.